Organism: Secale cereale
Source: MapMan bin assignment (PLAZA 5.0)

Genes assigned to this bin (4):
GWHGASIY035258, GWHGASIY015846, GWHGASIY013654, GWHGASIY004746

MapMan bin: Protein modification > targeting peptide maturation > mitochondrion > MPP mitochondrial signal peptidase heterodimer > subunit alpha
Identifier: 18.11.2.2.1
Parent bin: Protein modification > targeting peptide maturation > mitochondrion > MPP mitochondrial signal peptidase heterodimer
